Protein lipoylation via endogenous pathway in Streptomyces triticirhizae

Class: Protein modification. Proteins placed by automatic annotation (unreviewed entries).

Sub-pathway: protein N(6)-(lipoyl)lysine from octanoyl-[acyl-carrier-protein]
Step 1 of 2: lipoyl(octanoyl) transferase (EC 2.3.1.181). Genes: lipB (EBN88_10645, A0A3M2LXJ7)
  octanoyl-[ACP] + L-lysyl-[protein] = N(6)-octanoyl-L-lysyl-[protein] + holo-[ACP] + H(+) [RHEA:17665]
Step 2 of 2: lipoyl synthase (EC 2.8.1.8). Genes: lipA (EBN88_10650, A0A3M2LVY4)
  [[Fe-S] cluster scaffold protein carrying a second [4Fe-4S](2+) cluster] + N(6)-octanoyl-L-lysyl-[protein] + 2 oxidized [2Fe-2S]-[ferredoxin] + 2 S-adenosyl-L-methionine + 4 H(+) = [[Fe-S] cluster scaffold protein] + N(6)-[(R)-dihydrolipoyl]-L-lysyl-[protein] + 4 Fe(3+) + 2 hydrogen sulfide + 2 5'-deoxyadenosine + 2 L-methionine + 2 reduced [2Fe-2S]-[ferredoxin] [RHEA:16585]
